# Benzoate degradation - Blastomonas sp. RAC04
KEGG pathway blas00362
Organism: Blastomonas sp. RAC04 (Prokaryotes > Bacteria > Alphaproteobacteria > Blastomonas)
Genes are placed on KEGG's reference pathway by orthology. The organism may not use every step.
Class: Metabolism > Xenobiotics biodegradation and metabolism

## Catechol ortho-cleavage, catechol => 3-oxoadipate (module M00568, complete in this genome)
1) Catechol => cis,cis-Muconate. Catechol + Oxygen <=> cis,cis-Muconate (R00817, EC 1.13.11.1). Catalysed by catechol 1,2-dioxygenase: BSY18_3984.
2) cis,cis-Muconate <=> (S)-5-Oxo-2,5-dihydrofuran-2-acetate (R06989, EC 5.5.1.1). Catalysed by muconate cycloisomerase: BSY18_3986.
3) (S)-5-Oxo-2,5-dihydrofuran-2-acetate <=> 2-Oxo-2,3-dihydrofuran-5-acetate (R06990, EC 5.3.3.4). Catalysed by muconolactone D-isomerase: catC (BSY18_3985).
4) 2-Oxo-2,3-dihydrofuran-5-acetate => 3-Oxoadipate. 2-Oxo-2,3-dihydrofuran-5-acetate + H2O <=> 3-Oxoadipate (R02991, EC 3.1.1.24). Catalysed by 3-oxoadipate enol-lactonase: BSY18_3978.

## Further reactions
* 2-Hydroxycyclohexane-1-carbonyl-CoA => 2-Oxocyclohexane-1-carbonyl-CoA. 2-Hydroxycyclohexane-1-carbonyl-CoA + NAD+ <=> 2-Oxocyclohexane-1-carbonyl-CoA + NADH + H+ (R05582, EC 1.1.1.-). Catalysed by 2-hydroxycyclohexanecarboxyl-CoA dehydrogenase: BSY18_754.
* Cyclohexane-1-carboxylate => trans-4-Hydroxycyclohexanecarboxylate. Cyclohexane-1-carboxylate + 2 Reduced ferredoxin + Oxygen + 2 H+ <=> trans-4-Hydroxycyclohexanecarboxylate + 2 Oxidized ferredoxin + H2O (R13327, EC 1.14.15.40). Catalysed by 3-phenylpropionate/trans-cinnamate dioxygenase ferredoxin reductase component: BSY18_317; ferredoxin, 2Fe-2S: BSY18_1559, BSY18_2454, BSY18_3827, BSY18_806.
* 2-Hydroxy-2,4-pentadienoate => 4-Hydroxy-2-oxopentanoate. 2-Hydroxy-2,4-pentadienoate + H2O <=> 4-Hydroxy-2-oxopentanoate (R02601, EC 4.2.1.80). Catalysed by 2-keto-4-pentenoate hydratase: BSY18_3297.
* 3-Oxoadipyl-CoA => Succinyl-CoA + Acetyl-CoA. Succinyl-CoA + Acetyl-CoA <=> CoA + 3-Oxoadipyl-CoA (R00829, EC 2.3.1.16, 2.3.1.174). Catalysed by acetyl-CoA acyltransferase: BSY18_1521, BSY18_915; 3-oxoadipyl-CoA thiolase: pcaF (BSY18_3977), pcaF (BSY18_962).
* 2-Carboxy-2,5-dihydro-5-oxofuran-2-acetate <=> 2-Oxo-2,3-dihydrofuran-5-acetate. 2-Carboxy-2,5-dihydro-5-oxofuran-2-acetate <=> 2-Oxo-2,3-dihydrofuran-5-acetate + CO2 (R03470, EC 4.1.1.44). Catalysed by 4-carboxymuconolactone decarboxylase: BSY18_2448, BSY18_825.
* 3,4-Dihydroxybenzoate => 4-Carboxy-2-hydroxymuconate semialdehyde. 3,4-Dihydroxybenzoate + Oxygen <=> 4-Carboxy-2-hydroxymuconate semialdehyde (R01632, EC 1.13.11.8). Catalysed by protocatechuate 4,5-dioxygenase, alpha chain: ligA (BSY18_3523); protocatechuate 4,5-dioxygenase, beta chain: ligB (BSY18_3524).
* Parapyruvate => Pyruvate. Parapyruvate <=> 2 Pyruvate (R00008, EC 4.1.3.17). Catalysed by 4-hydroxy-4-methyl-2-oxoglutarate aldolase: ligK (BSY18_3519).
* 4-Hydroxybenzoate <=> 3,4-Dihydroxybenzoate. 4-Hydroxybenzoate + Oxygen + NADPH + H+ <=> 3,4-Dihydroxybenzoate + NADP+ + H2O (R01298, EC 1.14.13.2). Catalysed by p-hydroxybenzoate 3-monooxygenase: pobA (BSY18_3526).
* 4-Hydroxybenzoyl-CoA => 4-Hydroxybenzoate. 4-Hydroxybenzoyl-CoA + H2O <=> 4-Hydroxybenzoate + CoA (R01301, EC 3.1.2.23). Catalysed by 4-hydroxybenzoyl-CoA thioesterase: BSY18_661.
* 3-Hydroxypimeloyl-CoA => 3-Oxopimeloyl-CoA. 3-Hydroxypimeloyl-CoA + NAD+ <=> 3-Oxopimeloyl-CoA + NADH + H+ (R05305, EC 1.1.1.35). Catalysed by 3-hydroxyacyl-CoA dehydrogenase / enoyl-CoA hydratase / 3-hydroxybutyryl-CoA epimerase: BSY18_2427; 3-hydroxyacyl-CoA dehydrogenase: BSY18_1120.
* 3-Oxopimeloyl-CoA => Glutaryl-CoA. 3-Oxopimeloyl-CoA + CoA <=> Glutaryl-CoA + Acetyl-CoA (R05586, EC 2.3.1.16). Catalysed by acetyl-CoA acyltransferase: BSY18_1521, BSY18_915.
* Glutaryl-CoA => Crotonoyl-CoA. Glutaryl-CoA + Electron-transferring flavoprotein <=> Crotonoyl-CoA + Reduced electron-transferring flavoprotein + CO2 (R02488, EC 1.3.8.6). Catalysed by glutaryl-CoA dehydrogenase: BSY18_2013, BSY18_659.
* Crotonoyl-CoA => (S)-3-Hydroxybutanoyl-CoA. (S)-3-Hydroxybutanoyl-CoA <=> Crotonoyl-CoA + H2O (R03026, EC 4.2.1.17). Catalysed by enoyl-CoA hydratase: BSY18_1484; 3-hydroxyacyl-CoA dehydrogenase / enoyl-CoA hydratase / 3-hydroxybutyryl-CoA epimerase: BSY18_2427.
* (S)-3-Hydroxybutanoyl-CoA => Acetoacetyl-CoA. (S)-3-Hydroxybutanoyl-CoA + NADP+ <=> Acetoacetyl-CoA + NADPH + H+ (R01976, EC 1.1.1.157). Catalysed by 3-hydroxybutyryl-CoA dehydrogenase: BSY18_1575.
* Acetoacetyl-CoA => Acetyl-CoA. 2 Acetyl-CoA <=> CoA + Acetoacetyl-CoA (R00238, EC 2.3.1.16, 2.3.1.9). Catalysed by acetyl-CoA C-acetyltransferase: BSY18_1521, BSY18_915, BSY18_1014, BSY18_1183, BSY18_1650, BSY18_2327, BSY18_2426, BSY18_3597, BSY18_820.
* 2-Hydroxy-2-hydropyrone-4,6-dicarboxylate => 2-Pyrone-4,6-dicarboxylate. 2-Hydroxy-2-hydropyrone-4,6-dicarboxylate + NAD+ <=> 2-Pyrone-4,6-dicarboxylate + NADH + H+ (R04278, EC 1.1.1.312). Catalysed by 2-hydroxy-4-carboxymuconate semialdehyde hemiacetal dehydrogenase: BSY18_3525.
* 2-Pyrone-4,6-dicarboxylate => (1E)-4-Oxobut-1-ene-1,2,4-tricarboxylate. 2-Pyrone-4,6-dicarboxylate + H2O <=> (1E)-4-Oxobut-1-ene-1,2,4-tricarboxylate (R04277, EC 3.1.1.57). Catalysed by 2-pyrone-4,6-dicarboxylate lactonase: ligI (BSY18_3517).
* (1E)-4-Oxobut-1-ene-1,2,4-tricarboxylate => 4-Carboxy-4-hydroxy-2-oxoadipate. 4-Carboxy-4-hydroxy-2-oxoadipate <=> (1E)-4-Oxobut-1-ene-1,2,4-tricarboxylate + H2O (R04478, EC 4.2.1.83). Catalysed by 4-oxalmesaconate hydratase: BSY18_3522.
* 4-Carboxy-4-hydroxy-2-oxoadipate <=> Oxaloacetate + Pyruvate (R00350, EC 4.1.3.17). Catalysed by 4-hydroxy-4-methyl-2-oxoglutarate aldolase: ligK.
* (1E)-4-Oxobut-1-ene-1,2,4-tricarboxylate <=> (1E,3E)-4-Hydroxybuta-1,3-diene-1,2,4-tricarboxylate (R07839, EC 5.3.2.8). Catalysed by 4-oxalomesaconate tautomerase: BSY18_3518.
* 2-Hydroxy-2-hydropyrone-4,6-dicarboxylate => 2-Pyrone-4,6-dicarboxylate. 2-Hydroxy-2-hydropyrone-4,6-dicarboxylate + NADP+ <=> 2-Pyrone-4,6-dicarboxylate + NADPH + H+ (R04279, EC 1.1.1.312). Catalysed by 2-hydroxy-4-carboxymuconate semialdehyde hemiacetal dehydrogenase: BSY18_3525.
* Benzoate => (1R,6S)-1,6-Dihydroxycyclohexa-2,4-diene-1-carboxylate. Benzoate + NADH + H+ + Oxygen <=> (1R,6S)-1,6-Dihydroxycyclohexa-2,4-diene-1-carboxylate + NAD+ (R05621, EC 1.14.12.10). Catalysed by benzoate/toluate 1,2-dioxygenase subunit alpha: BSY18_3476, BSY18_3983; benzoate/toluate 1,2-dioxygenase subunit beta: BSY18_3478, benB (BSY18_3982).
* (1R,6S)-1,6-Dihydroxycyclohexa-2,4-diene-1-carboxylate => Catechol. (1R,6S)-1,6-Dihydroxycyclohexa-2,4-diene-1-carboxylate + NAD+ <=> Catechol + NADH + CO2 + H+ (R00813, EC 1.3.1.25). Catalysed by dihydroxycyclohexadiene carboxylate dehydrogenase: BSY18_3981.
* Benzoate => (1R,6S)-1,6-Dihydroxycyclohexa-2,4-diene-1-carboxylate. Benzoate + NADPH + H+ + Oxygen <=> (1R,6S)-1,6-Dihydroxycyclohexa-2,4-diene-1-carboxylate + NADP+ (R05622, EC 1.14.12.10). Catalysed by benzoate/toluate 1,2-dioxygenase subunit alpha: BSY18_3476, BSY18_3983; benzoate/toluate 1,2-dioxygenase subunit beta: BSY18_3478, benB.

## Modules complete in this genome
* Catechol ortho-cleavage, catechol => 3-oxoadipate (M00568)
